Gut microbiome atlas model msp_1402: Cysteine and methionine metabolism
Organism: unclassified Lachnospiraceae (metagenomic species pangenome msp_1402)
33 reactions.
The model file names no subsystems; reactions are grouped by the subsystem or pathway that their identifiers have in BiGG, VMH, KEGG or MetaCyc, so a group may be only a fragment of its pathway.

- Acetyl-CoA + L-Serine → CoA + O-Acetyl-L-serine in the cytosol. serine O-acetyltransferase (EC 2.3.1.30), no gene assigned.
- H2S + O-Acetyl-L-serine → Acetate + H+ + L-Cysteine in the cytosol. O3-Acetyl-L-serine acetate-lyase (adding hydrogen sulfide) (EC 2.5.1.47, 2.5.1.65, 4.2.99.8), no gene assigned.
- L-Cysteine + O-Acetyl-L-homoserine ⇌ Acetate + Cystathionine in the cytosol. O-Acetyl-L-homoserine succinate-lyase (adding cysteine) (EC 2.5.1.49, 4.2.99.9), no gene assigned.
- H2O + L-Cysteine → NH3 + Pyruvate + H2S in the cytosol. L-Cysteine L-homocysteine-lyase (deaminating) (EC 4.1.99.1, 4.4.1.1, 4.4.1.8), no gene assigned.
- H2O + L-Cystine ⇌ NH3 + Pyruvate + Thiocysteine in the cytosol. L-Cystine Lysteine-lyase (deaminating) (EC 4.4.1.1, 4.4.1.8), no gene assigned.
- 3-Sulfolactate ⇌ Pyruvate + Sulfite in the cytosol. 3-sulfolactate bisulfite-lyase (EC 4.4.1.24), no gene assigned.
- H2S + O-Acetyl-L-homoserine → Acetate + H+ + Homocysteine in the cytosol. O-Acetyl-L-homoserine acetate-lyase (adding methanethiol) (EC 2.5.1.49, 4.2.99.8, 4.2.99.10), no gene assigned.
- S-Adenosyl-L-methionine + Homocysteine → S-Adenosyl-homocysteine + L-Methionine + H+ in the cytosol. S-Adenosyl-L-methionine:L-homocysteine S-methyltransferase (EC 2.1.1.10), no gene assigned.
- H2O + S-Adenosyl-homocysteine ⇌ Adenine + S-Ribosylhomocysteine in the cytosol. S-Adenosyl-L-homocysteine homocysteinylribohydrolase (EC 3.2.2.9), no gene assigned.
- H2O + 5-Methylthioadenosine ⇌ Adenine + 5-Methylthio-D-ribose in the cytosol. Methylthioadenosine methylthioribohydrolase (EC 3.2.2.16, 3.2.2.9), no gene assigned.
- ATP + 5-Methylthio-D-ribose → ADP + methylthioribose-1-phosphate in the cytosol. ATP:S5-methyl-5-thio-D-ribose 1-phosphotransferase (EC 2.7.1.100), no gene assigned.
- methylthioribose-1-phosphate ⇌ methylthioribulose-1-phosphate in the cytosol. 5-Methylthio-5-deoxy-D-ribose-1-phosphate ketol-isomerase (EC 5.3.1.23), no gene assigned.
- methylthioribulose-1-phosphate → H2O + 2,3-diketo5-methylthio-1-phosphopentane in the cytosol. S-Methyl-5-thio-D-ribulose-1-phosphate hydro-lyase (EC 4.2.1.109), no gene assigned.
- 2,3-diketo5-methylthio-1-phosphopentane ⇌ H+ + 2-Hydroxy-3-keto-5-methylthiopentenyl-1-phosphate in the cytosol. 2,3-diketo-5-methylthiopentyl-1-phosphate enolase (EC 3.1.3.77), no gene assigned.
- H2O + 2-Hydroxy-3-keto-5-methylthiopentenyl-1-phosphate → Phosphate + H+ + 1,2-dihydroxy-3-keto-5-methylthiopentene in the cytosol. 2-hydroxy-3-keto-5-methylthiopentenyl-1-phosphate phophatase (EC 3.1.3.77), no gene assigned.
- O2 + 1,2-dihydroxy-3-keto-5-methylthiopentene → Formate + H+ + 4-methylthio 2-oxobutyrate in the cytosol. 1,2-dihydroxy-5-(methylthio)pent-1-en-3-one:oxygen oxidoreductase (EC 1.13.11.54), no gene assigned.
- L-Glutamate + 4-methylthio 2-oxobutyrate ⇌ 2-Oxoglutarate + L-Methionine in the cytosol. 2-keto-4-methylthiobutyrate transamination (EC 2.6.1.5, 2.6.1.57), no gene assigned.
- 2-Oxoglutarate + L-Cysteine ⇌ L-Glutamate + Mercaptopyruvate in the cytosol. L-Cysteine:2-oxoglutarate aminotransferase (EC 2.6.1.3, 2.6.1.1), no gene assigned.
- 2-Oxoglutarate + L-Cysteate ⇌ L-Glutamate + 3-Sulfopyruvate in the cytosol. L-Cysteate:2-oxoglutarate aminotransferase (EC 2.6.1.1), no gene assigned.
- L-Glutamate + 3-Sulfinopyruvate → 2-Oxoglutarate + 3-Sulfinoalanine in the cytosol. 3-Sulfino-L-alanine:2-oxoglutarate aminotransferase (EC 2.6.1.1), no gene assigned.
- NADH + H+ + 3-Sulfopyruvate → NAD + (2R)-3-Sulfolactate in the cytosol. (R)-2-hydroxyacid:NAD+ oxidoreductase (EC 1.1.1.272), no gene assigned.
- NADH + H+ + Mercaptopyruvate → NAD + 3-Mercaptolactate in the cytosol. 3-Mercaptolactate:NAD+ oxidoreductase (EC 1.1.1.27), no gene assigned.
- H2O + ATP + L-Methionine ⇌ Phosphate + PPi + S-Adenosyl-L-methionine in the cytosol. ATP:L-methione S-adenosyltransferase (EC 2.5.1.6), no gene assigned.
- S-Adenosyl-L-methionine + H+ → CO2 + S-Adenosylmethioninamine in the cytosol. S-Adenosyl-L-methionine carboxy-lyase (EC 4.1.1.50), no gene assigned.
- Putrescine + S-Adenosylmethioninamine → H+ + 5-Methylthioadenosine + Spermidine in the cytosol. S-Adenosylmethioninamine:putrescine 3-aminopropyltransferase (EC 2.5.1.16), no gene assigned.
- H2O + L-Methionine ⇌ NH3 + 2-Oxobutyrate + MTTL in the cytosol. L-Methionine methanethiol-lyase (deaminating) (EC 4.4.1.11), no gene assigned.
- 5-Methyltetrahydropteroyltri-L-glutamate + Homocysteine → L-Methionine + Tetrahydropteroyltri-L-glutamate in the cytosol. 5-Methyltetrahydropteroyltri-L-glutamate:L-homocysteine (EC 2.1.1.14), no gene assigned.
- H2S + O-Succinyl-L-homoserine → Succinate + H+ + Homocysteine in the cytosol. O-Succinyl-L-homoserine succinate-lyase (adding cysteine) (EC 2.5.1.48, 4.2.99.9, 2.5.1.-), no gene assigned.
- O2 + L-Cysteine → H+ + 3-Sulfinoalanine in the cytosol. L-Cysteine:oxygen oxidoreductase (EC 1.13.11.20), no gene assigned.
- L-Serine ⇌ H2O + Dehydroalanine in the cytosol. L-Serine hydro-lyase (deaminating) (EC 4.3.1.17), no gene assigned.
- H2O + O-Succinyl-L-homoserine → NH3 + Succinate + H+ + 2-Oxobutyrate in the cytosol. O-Succinyl-L-homoserine succinate-lyase (adding cysteine) (EC 2.5.1.48, 4.2.99.9), no gene assigned.
- H2S2O3 + O-Acetyl-L-homoserine + trdrd → Acetate + Sulfite + Homocysteine + trdox in the cytosol. O-Acetyl-L-homoserine acetate-lyase (adding methanethiol) (EC 2.5.1.49), no gene assigned.
- H2O + L-Cysteate → NH3 + Pyruvate + Sulfite in the cytosol. L-cysteate bisulfite-lyase (deaminating) (EC 4.4.1.25), no gene assigned.